AGORA2 Bacillus licheniformis ERR2221106: Fatty acid oxidation
Organism: Bacillus licheniformis ERR2221106
8 reactions and 6 genes.

1. acetyl-CoA C-acyltransferase (butanoyl-CoA) (r), EC 2.3.1.16
   Acetyl-CoA + Butanoyl-CoA ⇌ 3-Oxohexanoyl-CoA + CoA  (cytosol)
   Genes: ERR2221106.contigs.RAST.CDS.2992 or (ERR2221106.contigs.RAST.CDS.1110 or ERR2221106.contigs.RAST.CDS.1942) or (ERR2221106.contigs.RAST.CDS.1110 or ERR2221106.contigs.RAST.CDS.1942)
   MetaNetX MNXR343

2. acetyl-CoA C-acyltransferase (hexanoyl-CoA) (r), EC 2.3.1.16
   Acetyl-CoA + Hexanoyl-CoA (n-C6:0CoA) ⇌ 3-Oxooctanoyl-CoA + CoA  (cytosol)
   Genes: ERR2221106.contigs.RAST.CDS.2992 or (ERR2221106.contigs.RAST.CDS.1110 or ERR2221106.contigs.RAST.CDS.1942)
   MetaNetX MNXR344

3. acetyl-CoA C-acyltransferase (octanoyl-CoA) (r), EC 2.3.1.16
   Acetyl-CoA + Octanoyl-CoA (n-C8:0CoA) ⇌ 3-Oxodecanoyl-CoA + CoA  (cytosol)
   Genes: ERR2221106.contigs.RAST.CDS.2992 or (ERR2221106.contigs.RAST.CDS.1110 or ERR2221106.contigs.RAST.CDS.1942)
   MetaNetX MNXR345

4. acetyl-CoA C-acyltransferase (decanoyl-CoA) (r), EC 2.3.1.16
   Acetyl-CoA + Decanoyl-CoA (n-C10:0CoA) ⇌ 3-Oxododecanoyl-CoA + CoA  (cytosol)
   Genes: ERR2221106.contigs.RAST.CDS.2992 or (ERR2221106.contigs.RAST.CDS.1942 or ERR2221106.contigs.RAST.CDS.1110)
   MetaNetX MNXR346

5. acetyl-CoA C-acyltransferase (dodecanoyl-CoA) (r), EC 2.3.1.16
   Acetyl-CoA + Dodecanoyl-CoA (n-C12:0CoA) ⇌ 3-Oxotetradecanoyl-CoA + CoA  (cytosol)
   Genes: ERR2221106.contigs.RAST.CDS.2992 or (ERR2221106.contigs.RAST.CDS.1942 or ERR2221106.contigs.RAST.CDS.1110)
   MetaNetX MNXR347

6. acetyl-CoA C-acyltransferase (tetradecanoyl-CoA) (r), EC 2.3.1.16
   Acetyl-CoA + Tetradecanoyl-CoA (n-C14:0CoA) ⇌ 3-oxopalmitoyl-CoA(4-) + CoA  (cytosol)
   Genes: ERR2221106.contigs.RAST.CDS.2992 or (ERR2221106.contigs.RAST.CDS.1942 or ERR2221106.contigs.RAST.CDS.1110)
   MetaNetX MNXR348

7. Acetyl Coenzyme A Acp Transacylase, EC 2.3.1.38
   acyl carrier protein + Acetyl-CoA ⇌ Acetyl-ACP + CoA  (cytosol)
   Genes: ERR2221106.contigs.RAST.CDS.1232 and ERR2221106.contigs.RAST.CDS.1233
   MetaNetX MNXR35617

8. Malonyl Coenzyme A-Acp Transacylase, EC 2.3.1.85
   acyl carrier protein + Malonyl-CoA ⇌ CoA + Malonyl-[acyl-carrier protein]  (cytosol)
   Genes: ERR2221106.contigs.RAST.CDS.3384
   MetaNetX MNXR35619

Genes: ERR2221106.contigs.RAST.CDS.2992, ERR2221106.contigs.RAST.CDS.1110, ERR2221106.contigs.RAST.CDS.1942, ERR2221106.contigs.RAST.CDS.1232, ERR2221106.contigs.RAST.CDS.1233, ERR2221106.contigs.RAST.CDS.3384